KBase model GCF_000191585.1: Reactions with no subsystem
Organism: Methanobacterium lacus
150 reactions and 60 genes.

reaction | equation | compartment | EC | gene rule | PMID
FACOAL160(ISO) | ATP + CoA + fa6 => PPi + AMP + fa6coa | cytosol | 6.2.1.3 | METBO_RS01410 and METBO_RS10410 | -
DNA replication | => DNA replication | cytosol | - | METBO_RS07750 and dnaG [METBO_RS11520] and METBO_RS12195 and METBO_RS08155 and topA [METBO_RS02730] | -
GramNegativeBiomass auto biomass | 35.5403 H2O + 40.1102 ATP + 0.00309647 NAD + 0.00309647 NADP + 0.00309647 CoA + 0.00309647 FAD + 0.00309647 Pyridoxal phosphate + 0.00309647 S-Adenosyl-L-methionine + 0.219088 L-Glutamate + 0.00309647 Heme + 0.00309647 Mn2+ + 0.50987 Glycine + 0.00309647 Zn2+ + 0.427934 L-Alanine + 0.135407 GTP + 0.285438 L-Lysine + 0.200831 L-Aspartate + 0.00309647 GSH + 0.00309647 Sulfate + 0.246697 L-Arginine + 0.0841036 CTP + 0.219088 L-Glutamine + 0.179456 L-Serine + 0.00309647 TPP + 0.00309647 Cu2+ + 0.127801 L-Methionine + 0.0908319 UTP + 0.00309647 Ca2+ + 0.0472019 L-Tryptophan + 0.154519 L-Phenylalanine + 0.120677 L-Tyrosine + 0.0761465 L-Cysteine + 0.00309647 Tetrahydrofolate + 0.00309647 Cl- + 0.375389 L-Leucine + 0.0205736 dATP + 0.00309647 Putrescine + 0.0792636 L-Histidine + 0.184355 L-Proline + 0.200831 L-Asparagine + 0.00309647 Co2+ + 0.352233 L-Valine + 0.211073 L-Threonine + 0.00309647 Calomide + 0.00309647 10-Formyltetrahydrofolate + 0.00309647 K+ + 0.00309647 Riboflavin + 0.0114725 dGTP + 0.00309647 Mg + 0.00309647 Spermidine + 0.241799 L-Isoleucine + 0.00309647 5-Methyltetrahydrofolate + 0.0114725 dCTP + 0.0205736 TTP + 0.00309647 Siroheme + 0.0250106 Bactoprenyl diphosphate + 0.00309647 Fe2+ + 0.00309647 fe3 + 0.00309647 ACP + 0.00309647 2-Demethylmenaquinone 8 + 0.0250106 core oligosaccharide lipid A + 0.00309647 Menaquinone 8 + 0.010648 phosphatidylethanolamine dioctadecanoyl + 0.010648 Phosphatidylglycerol dioctadecanoyl + 0.00309647 Ubiquinone-8 + 0.0250106 Peptidoglycan polymer (n subunits) + 0.010648 Diisoheptadecanoylphosphatidylethanolamine + 0.010648 Dianteisoheptadecanoylphosphatidylethanolamine + 0.010648 Diisoheptadecanoylphosphatidylglycerol + 0.010648 Dianteisoheptadecanoylphosphatidylglycerol + 0.010648 Stearoylcardiolipin (B. subtilis) + 0.010648 Isoheptadecanoylcardiolipin (B. subtilis) + 0.010648 Anteisoheptadecanoylcardiolipin (B. subtilis) + Protein biosynthesis + DNA replication + RNA transcription => 40 ADP + 39.9969 Phosphate + 0.48461 PPi + 40 H+ + 0.00309647 Dimethylbenzimidazole + 0.00309647 Cobinamide + Biomass + 0.00309647 apo-ACP + 0.0250106 Peptidoglycan polymer (n-1 subunits) | cytosol | - | - | -
Peptidoglycan subunit synthesis | Undecaprenyl-diphospho-N-acetylmuramoyl--N-acetylglucosamine-L-ala-D-glu-meso-2-6-diaminopimeloyl-D-ala-D-ala + Peptidoglycan polymer (n-1 subunits) => Bactoprenyl diphosphate + Peptidoglycan polymer (n subunits) | cytosol | - | - | -
aminopeptidase | H2O + gly-asp-L <=> Glycine + L-Aspartate | cytosol | 3.4.13.18 | (map [METBO_RS01125] and map [METBO_RS01130]) or METBO_RS02100 | -
Gly-Phe aminopeptidase | H2O + Gly-Phe <=> Glycine + L-Phenylalanine | cytosol | 3.4.11.2 | (map [METBO_RS01125] and map [METBO_RS01130]) or METBO_RS02100 | -
aminopeptidase | H2O + L-alanylglycine <=> Glycine + L-Alanine | cytosol | 3.4.13.18 | (map [METBO_RS01130] and map [METBO_RS01125]) or METBO_RS02100 | -
Gly-Try aminopeptidase | H2O + Gly-Tyr <=> Glycine + L-Tyrosine | cytosol | 3.4.11.2 | (map [METBO_RS01125] and map [METBO_RS01130]) or METBO_RS02100 | -
aminopeptidase | H2O + Gly-Gln <=> Glycine + L-Glutamine | cytosol | 3.4.13.18 | (map [METBO_RS01125] and map [METBO_RS01130]) or METBO_RS02100 | -
Gly-Cys aminopeptidase | H2O + Gly-Cys <=> Glycine + L-Cysteine | cytosol | 3.4.11.2 | (map [METBO_RS01125] and map [METBO_RS01130]) or METBO_RS02100 | -
methionyl aminopeptidase | H2O + gly-glu-L <=> L-Glutamate + Glycine | cytosol | - | (map [METBO_RS01125] and map [METBO_RS01130]) or METBO_RS02100 | -
methionyl aminopeptidase | H2O + ala-L-glu-L <=> L-Glutamate + L-Alanine | cytosol | - | (map [METBO_RS01130] and map [METBO_RS01125]) or METBO_RS02100 | -
4-Hydroxy-L-glutamate:2-oxoglutarate aminotransferase | 2-Oxoglutarate + 4-Hydroxy-L-glutamate <=> L-Glutamate + 4-Hydroxy-2-oxoglutarate | cytosol | 2.6.1.23 | METBO_RS03010 and METBO_RS03630 | -
rxn11174 | Pyruvate + L-Glutamate => 2-Oxoglutarate + D-Alanine | cytosol | - | - | -
menaquinone biosynthesis protein-related | 2-Oxoglutarate + H+ + Isochorismate => CO2 + Pyruvate + SHCHC | cytosol | 2.5.1.64, 4.1.1.71, 4.1.3.- | - | -
pyruvate ferredoxin oxidoreductase | CO2 + Acetyl-CoA + H+ + Reducedferredoxin <=> CoA + Pyruvate + Oxidizedferredoxin | cytosol | 1.2.7.1 | porC [METBO_RS02495] or porB [METBO_RS02480] or porA [METBO_RS02485] or porD [METBO_RS02490] | -
2-Acetolactate pyruvate-lyase (carboxylating) | TPP + ALCTT <=> Pyruvate + 2-Hydroxyethyl-ThPP | cytosol | 2.2.1.6 | METBO_RS00450 and ilvN [METBO_RS00455] and METBO_RS02890 | -
Cystathionine L-homocysteine-lyase (deaminating) | H2O + Cystathionine <=> NH3 + Pyruvate + Homocysteine | cytosol | 4.4.1.8 | METBO_RS05935 | -
(S)-2-Aceto-2-hydroxybutanoate pyruvate-lyase (carboxylating) | 2-Oxobutyrate + 2-Hydroxyethyl-ThPP <=> TPP + 2-Aceto-2-hydroxybutanoate | cytosol | 2.2.1.6 | METBO_RS00450 and ilvN [METBO_RS00455] and METBO_RS02890 | -
methionyl aminopeptidase | H2O + ala-L-Thr-L <=> L-Alanine + L-Threonine | cytosol | - | (map [METBO_RS01130] and map [METBO_RS01125]) or METBO_RS02100 | -
aminopeptidase | H2O + Ala-Gln <=> L-Alanine + L-Glutamine | cytosol | 3.4.13.18 | (map [METBO_RS01130] and map [METBO_RS01125]) or METBO_RS02100 | -
aminopeptidase | H2O + ala-L-asp-L <=> L-Alanine + L-Aspartate | cytosol | 3.4.13.18 | (map [METBO_RS01125] and map [METBO_RS01130]) or METBO_RS02100 | -
aminopeptidase | H2O + Ala-His <=> L-Alanine + L-Histidine | cytosol | 3.4.13.18 | (map [METBO_RS01125] and map [METBO_RS01130]) or METBO_RS02100 | -
methionyl aminopeptidase | H2O + H+ + met-L-ala-L <=> L-Alanine + L-Methionine | cytosol | - | (map [METBO_RS01125] and map [METBO_RS01130]) or METBO_RS02100 | -
aminopeptidase | H2O + Gly-Met <=> Glycine + L-Methionine | cytosol | 3.4.13.18 | (map [METBO_RS01125] and map [METBO_RS01130]) or METBO_RS02100 | -
Gly-Leu aminopeptidase | H2O + Gly-Leu <=> Glycine + L-Leucine | cytosol | 3.4.11.2 | (map [METBO_RS01130] and map [METBO_RS01125]) or METBO_RS02100 | -
methionyl aminopeptidase | H2O + gly-asn-L <=> Glycine + L-Asparagine | cytosol | - | (map [METBO_RS01125] and map [METBO_RS01130]) or METBO_RS02100 | -
isohexadecanoyl-phosphatidate cytidylyltransferase | CTP + 1,2-diisohexadecanoyl-sn-glycerol 3-phosphate <=> PPi + H+ + CDP-1,2-diisohexadecanoylglycerol | cytosol | 2.7.7.41 | METBO_RS09635 | -
isohexadecanoyl-CDPdiacylglycerol-serine O-phosphatidyltransferase | L-Serine + CDP-1,2-diisohexadecanoylglycerol => CMP + 2 H+ + Diisohexadecanoylphosphatidylserine | cytosol | 2.7.8.8 | METBO_RS12020 | -
isohexadecanoyl-phosphatidylserine decarboxylase | 2 H+ + Diisohexadecanoylphosphatidylserine <=> CO2 + Diisohexadecanoylphosphatidylethanolamine | cytosol | 4.1.1.65 | METBO_RS12025 | -
isohexadecanoyl-CDPdiacylglycerol:sn-glycerol-3-phosphate 3-phosphatidyltransferase | Glycerol-3-phosphate + CDP-1,2-diisohexadecanoylglycerol <=> CMP + Diisohexadecanoylphosphatidylglycerophosphate | cytosol | 2.7.8.5 | pgsA [METBO_RS02990] | -
NAD kinase (dTTP) | NAD + TTP <=> NADP + H+ + dTDP | cytosol | 2.7.1.23 | METBO_RS11590 | -
methionyl aminopeptidase | H2O + gly-pro-L => Glycine + L-Proline | cytosol | - | (map [METBO_RS01130] and map [METBO_RS01125]) or METBO_RS02100 | -
FACOAL150(anteiso) | ATP + CoA + fa4 => PPi + AMP + fa4coa | cytosol | 6.2.1.3 | METBO_RS01410 and METBO_RS10410 | -
isotetradecanoyl-phosphatidate cytidylyltransferase | CTP + 1,2-diisotetradecanoyl-sn-glycerol 3-phosphate <=> PPi + H+ + CDP-1,2-diisotetradecanoylglycerol | cytosol | 2.7.7.41 | METBO_RS09635 | -
isotetradecanoyl-CDPdiacylglycerol-serine O-phosphatidyltransferase | L-Serine + CDP-1,2-diisotetradecanoylglycerol => CMP + 2 H+ + Diisotetradecanoylphosphatidylserine | cytosol | 2.7.8.8 | METBO_RS12020 | -
isotetradecanoyl-phosphatidylserine decarboxylase | 2 H+ + Diisotetradecanoylphosphatidylserine <=> CO2 + Diisotetradecanoylphosphatidylethanolamine | cytosol | 4.1.1.65 | METBO_RS12025 | -
isotetradecanoyl-CDPdiacylglycerol:sn-glycerol-3-phosphate 3-phosphatidyltransferase | Glycerol-3-phosphate + CDP-1,2-diisotetradecanoylglycerol <=> CMP + Diisotetradecanoylphosphatidylglycerophosphate | cytosol | 2.7.8.5 | pgsA [METBO_RS02990] | -
NCAIR synthetase and NCAIR mutase | ATP + H2CO3 + AIR => ADP + Phosphate + H+ + 5'-Phosphoribosyl-4-carboxy-5-aminoimidazole | cytosol | - | purE [METBO_RS00890] | -
4-amino-5-hydroxymethyl-2-methylpyrimidine synthetase | H2O + AIR <=> 0.5 O2 + Phosphate + H+ + Glycolaldehyde + Toxopyrimidine | cytosol | - | thiC [METBO_RS12215] and thiC [METBO_RS12505] | -
RNA transcription | => RNA transcription | cytosol | - | METBO_RS03520 | -
aminopeptidase | H2O + Ala-Leu => L-Alanine + L-Leucine | cytosol | 3.4.13.18 | (map [METBO_RS01130] and map [METBO_RS01125]) or METBO_RS02100 | -
FACOAL170(anteiso) | ATP + CoA + fa12 => PPi + AMP + fa12coa | cytosol | 6.2.1.3 | METBO_RS01410 and METBO_RS10410 | -
anteisoheptadecanoyl-1-acylglycerol-3-phosphate O-acyltransferase | fa12coa + 1-anteisoheptadecanoyl-sn-glycerol 3-phosphate => CoA + H+ + 1,2-dianteisoheptadecanoyl-sn-glycerol 3-phosphate | cytosol | 2.3.1.51 | - | -
anteisoheptadecanoyl-phosphatidate cytidylyltransferase | CTP + 1,2-dianteisoheptadecanoyl-sn-glycerol 3-phosphate <=> PPi + H+ + CDP-1,2-dianteisoheptadecanoylglycerol | cytosol | 2.7.7.41 | METBO_RS09635 | -
anteisoheptadecanoyl-CDPdiacylglycerol-serine O-phosphatidyltransferase | L-Serine + CDP-1,2-dianteisoheptadecanoylglycerol => CMP + 2 H+ + Dianteisoheptadecanoylphosphatidylserine | cytosol | 2.7.8.8 | METBO_RS12020 | -
anteisoheptadecanoyl-phosphatidylserine decarboxylase | 2 H+ + Dianteisoheptadecanoylphosphatidylserine <=> CO2 + Dianteisoheptadecanoylphosphatidylethanolamine | cytosol | 4.1.1.65 | METBO_RS12025 | -
anteisoheptadecanoyl-CDPdiacylglycerol:sn-glycerol-3-phosphate 3-phosphatidyltransferase | Glycerol-3-phosphate + CDP-1,2-dianteisoheptadecanoylglycerol <=> CMP + Dianteisoheptadecanoylphosphatidylglycerophosphate | cytosol | 2.7.8.5 | pgsA [METBO_RS02990] | -
anteisoheptadecanoyl-Phosphatidylglycerophosphate phosphohydrolase | H2O + Dianteisoheptadecanoylphosphatidylglycerophosphate => Phosphate + H+ + Dianteisoheptadecanoylphosphatidylglycerol | cytosol | 3.1.3.27 | - | -
anteisoheptadecanoyl-cardiolipin synthase | 2 Dianteisoheptadecanoylphosphatidylglycerol => Glycerol + Anteisoheptadecanoylcardiolipin (B. subtilis) | cytosol | - | - | -
anteisoheptadecanoyl-glycerol-3-phosphate O-acyltransferase | Glycerol-3-phosphate + fa12coa => CoA + 1-anteisoheptadecanoyl-sn-glycerol 3-phosphate | cytosol | 2.3.1.15 | - | -
Protein biosynthesis | => Protein biosynthesis | cytosol | - | cysS [METBO_RS06055] and ileS [METBO_RS00775] and serS [METBO_RS11035] and METBO_RS03135 and gatA [METBO_RS00240] and argS [METBO_RS00435] and metG [METBO_RS06710] and METBO_RS04760 and hisS [METBO_RS03170] and pheT [METBO_RS04795] and METBO_RS00420 and pheS [METBO_RS05430] and METBO_RS02695 and alaS [METBO_RS11155] and METBO_RS04180 and gatB [METBO_RS01615] and aspS [METBO_RS06815] and leuS [METBO_RS00080] | -
anteisopentadecanoyl-phosphatidate cytidylyltransferase | CTP + 1,2-dianteisopentadecanoyl-sn-glycerol 3-phosphate <=> PPi + H+ + CDP-1,2-dianteisopentadecanoylglycerol | cytosol | 2.7.7.41 | METBO_RS09635 | -
anteisopentadecanoyl-CDPdiacylglycerol-serine O-phosphatidyltransferase | L-Serine + CDP-1,2-dianteisopentadecanoylglycerol => CMP + 2 H+ + Dianteisopentadecanoylphosphatidylserine | cytosol | 2.7.8.8 | METBO_RS12020 | -
anteisopentadecanoyl-phosphatidylserine decarboxylase | 2 H+ + Dianteisopentadecanoylphosphatidylserine <=> CO2 + Dianteisopentadecanoylphosphatidylethanolamine | cytosol | 4.1.1.65 | METBO_RS12025 | -
anteisopentadecanoyl-CDPdiacylglycerol:sn-glycerol-3-phosphate 3-phosphatidyltransferase | Glycerol-3-phosphate + CDP-1,2-dianteisopentadecanoylglycerol <=> CMP + Dianteisopentadecanoylphosphatidylglycerophosphate | cytosol | 2.7.8.5 | pgsA [METBO_RS02990] | -
teichuronic acid (n=45), unlinked, GalNAc-GlcA repeated | 45 UDPglucuronate + 45 UDP-N-acetyl-D-galactosamine <=> 45 UDP + 45 UMP + teichuronic acid (GlcA + GalNac, 45 repeating unit) | cytosol | - | METBO_RS04335 | -
2-Acetolactate methylmutase | ALCTT <=> 2-Oxo-3-hydroxyisovalerate | cytosol | 5.4.99.3 | ilvC [METBO_RS00460] | -
rxn04132 | H2O + 5-Hydroxyisourate => CO2 + H+ + (R)-Allantoin | cytosol | - | - | -
FACOAL140(ISO) | ATP + CoA + fa1 => PPi + AMP + fa1coa | cytosol | 6.2.1.3 | METBO_RS01410 and METBO_RS10410 | -
malonate carboxy-lyase (biotin-independent/biotin-dependent) | H+ + Malonate => CO2 + Acetate | cytosol | 4.1.1.88, 4.1.1.89 | METBO_RS05435 | -
FACOAL170(ISO) | ATP + CoA + fa11 => PPi + AMP + fa11coa | cytosol | 6.2.1.3 | METBO_RS01410 and METBO_RS10410 | -
isoheptadecanoyl-1-acylglycerol-3-phosphate O-acyltransferase | fa11coa + 1-isoheptadecanoyl-sn-glycerol 3-phosphate => CoA + H+ + 1,2-diisoheptadecanoyl-sn-glycerol 3-phosphate | cytosol | 2.3.1.51 | - | -
isoheptadecanoyl-phosphatidate cytidylyltransferase | CTP + 1,2-diisoheptadecanoyl-sn-glycerol 3-phosphate <=> PPi + H+ + CDP-1,2-diisoheptadecanoylglycerol | cytosol | 2.7.7.41 | METBO_RS09635 | -
isoheptadecanoyl-CDPdiacylglycerol-serine O-phosphatidyltransferase | L-Serine + CDP-1,2-diisoheptadecanoylglycerol => CMP + 2 H+ + Diisoheptadecanoylphosphatidylserine | cytosol | 2.7.8.8 | METBO_RS12020 | -
isoheptadecanoyl-phosphatidylserine decarboxylase | 2 H+ + Diisoheptadecanoylphosphatidylserine <=> CO2 + Diisoheptadecanoylphosphatidylethanolamine | cytosol | 4.1.1.65 | METBO_RS12025 | -
isoheptadecanoyl-CDPdiacylglycerol:sn-glycerol-3-phosphate 3-phosphatidyltransferase | Glycerol-3-phosphate + CDP-1,2-diisoheptadecanoylglycerol <=> CMP + Diisoheptadecanoylphosphatidylglycerophosphate | cytosol | 2.7.8.5 | pgsA [METBO_RS02990] | -
isoheptadecanoyl-Phosphatidylglycerophosphate phosphohydrolase | H2O + Diisoheptadecanoylphosphatidylglycerophosphate => Phosphate + H+ + Diisoheptadecanoylphosphatidylglycerol | cytosol | 3.1.3.27 | - | -
isoheptadecanoyl-cardiolipin synthase | 2 Diisoheptadecanoylphosphatidylglycerol => Glycerol + Isoheptadecanoylcardiolipin (B. subtilis) | cytosol | - | - | -
isoheptadecanoyl-glycerol-3-phosphate O-acyltransferase | Glycerol-3-phosphate + fa11coa => CoA + 1-isoheptadecanoyl-sn-glycerol 3-phosphate | cytosol | 2.3.1.15 | - | -
FACOAL150(ISO) | ATP + CoA + fa3 => PPi + AMP + fa3coa | cytosol | 6.2.1.3 | METBO_RS01410 and METBO_RS10410 | -
isopentadecanoyl-phosphatidate cytidylyltransferase | CTP + 1,2-diisopentadecanoyl-sn-glycerol 3-phosphate <=> PPi + H+ + CDP-1,2-diisopentadecanoylglycerol | cytosol | 2.7.7.41 | METBO_RS09635 | -
isopentadecanoyl-CDPdiacylglycerol:sn-glycerol-3-phosphate 3-phosphatidyltransferase | Glycerol-3-phosphate + CDP-1,2-diisopentadecanoylglycerol <=> CMP + Diisopentadecanoylphosphatidylglycerophosphate | cytosol | 2.7.8.5 | pgsA [METBO_RS02990] | -
isopentadecanoyl-CDPdiacylglycerol-serine O-phosphatidyltransferase | L-Serine + CDP-1,2-diisopentadecanoylglycerol => CMP + 2 H+ + Diisopentadecanoylphosphatidylserine | cytosol | 2.7.8.8 | METBO_RS12020 | -
isopentadecanoyl-phosphatidylserine decarboxylase | 2 H+ + Diisopentadecanoylphosphatidylserine <=> CO2 + Diisopentadecanoylphosphatidylethanolamine | cytosol | 4.1.1.65 | METBO_RS12025 | -
Dihydrolipoamide:NAD+ oxidoreductase | NAD + Dihydrolipoamide <=> NADH + H+ + Lipoamide | cytosol | 1.8.1.4 | METBO_RS10135 | -
Formylmethanofuran:(NAD) oxidoreductase | H2O + NAD + Formylmethanofuran => NADH + CO2 + Methanofuran | cytosol | 1.2.99.5 | METBO_RS12420 or (METBO_RS12435 and METBO_RS12425) or METBO_RS12430 | -
rxn04133 | H2O + 5-Hydroxyisourate => CO2 + H+ + Allantoin | cytosol | - | - | -
Acetamide amidohydrolase | H2O + Acetamide => NH3 + Acetate | cytosol | 3.5.1.4 | METBO_RS09295 | -
2-octaprenylphenol hydroxylase | O2 + 2 2-Octaprenylphenol => 2 2-Octaprenyl-6-hydroxyphenol | cytosol | - | - | -
D-glucose-6-phosphate aldose-ketose-isomerase | D-glucose-6-phosphate => D-fructose-6-phosphate | cytosol | 5.3.1.9 | - | -
4-hydroxy-benzyl-alcohol dehydrogenase | NAD + 4-Hydroxy-benzylalcohol => NADH + H+ + p-Hydroxybenzaldehyde | cytosol | - | - | -
coproporphyrinogen oxidase | 2 O2 + 2 H+ + CoproporphyrinogenIII => 2 CO2 + 2 H2O2 + ProtoporphyrinogenIX | cytosol | - | - | -
stearoyl-1-acylglycerol-3-phosphate O-acyltransferase | H+ + strcoa + 1-octadecanoyl-sn-glycerol 3-phosphate => CoA + 1,2-dioctadecanoyl-sn-glycerol 3-phosphate | cytosol | 2.3.1.51 | - | -
(3R)-3-Hydroxypalmitoyl-[acyl-carrier-protein] hydro-lyase | H2O + Tetradecenoyl-ACP => HMA | cytosol | - | - | -
inositol catabolic reactions (lumped) | ATP + 2-Inosose => ADP + 2 H+ + Glycerone-phosphate + 3-Oxopropanoate | cytosol | - | - | -
Glycerone phosphate phosphohydrolase (alkaline optimum) | H2O + Glycerone-phosphate => Phosphate + Glycerone | cytosol | 3.1.3.1, 3.1.3.2 | METBO_RS08190 and METBO_RS04405 | -
Uridine triphosphate:AMP phosphotransferase | AMP + UTP + H+ => ADP + UDP | cytosol | 2.7.4.10 | - | -
rxn12008 | Isopentenyldiphosphate + all-trans-Heptaprenyl diphosphate => PPi + H+ + Farnesylfarnesylgeraniol | cytosol | 2.5.1.- | - | -
stearoyl-cardiolipin synthase | 2 Phosphatidylglycerol dioctadecanoyl => Glycerol + Stearoylcardiolipin (B. subtilis) | cytosol | - | - | -
2-dehydropantoate formaldehyde-lyase (3-methyl-2-oxobutanoate-forming) | Formaldehyde + 3-Methyl-2-oxobutanoate => 2-Dehydropantoate | cytosol | 2.1.2.11, 4.1.2.12 | - | -
2-octaprenyl-6-methoxyphenol hydroxylase | O2 + 2-Octaprenyl-6-methoxyphenol => H2O + 2-Octaprenyl-6-methoxy-1,4-benzoquinone | cytosol | - | - | -
Methyltransferase | S-Adenosyl-L-methionine + Tetrahydropteroyltri-L-glutamate => S-Adenosyl-homocysteine + H+ + 5-Methyltetrahydropteroyltri-L-glutamate | cytosol | 2.1.1.- | METBO_RS10855 | -
rxn12060 | 2 S-Adenosyl-homocysteine + 2 H+ + Theophylline => 2 S-Adenosyl-L-methionine + XAN | cytosol | - | - | -
Spermidine synthase | S-Adenosyl-L-methionine + Putrescine => CO2 + 5-Methylthioadenosine + Spermidine | cytosol | - | - | -
S-Adenosyl-L-methionine hydrolase | H+ + 5-Methylthioadenosine + L-Homoserine => H2O + S-Adenosyl-L-methionine | cytosol | 3.3.1.2 | - | -
peptide-methionine:thioredoxin-disulfide S-oxidoreductase | H2O + trdox + Peptide-L-methionine <=> trdrd + Peptide-L-methionine (R)-S-oxide | cytosol | 1.8.4.12 | msrB [METBO_RS11655] | -
hydrogen peroxide reductase (thioredoxin) | H2O2 + trdrd <=> 2 H2O + trdox | cytosol | 1.11.1.- | METBO_RS02525 and METBO_RS09450 | -
2-methylbutanoyl-CoA:[acyl-carrier-protein] transferase | 2-Methylbutyryl-CoA + ACP => CoA + H+ + 2-methylbutyryl-ACP | cytosol | 2.3.1.0 | - | -
4-methyl-3-oxo-hexanoyl-ACP:malonyl-[acyl-carrier-protein] C-acyltransferase (decarboxylating) | Malonyl-acyl-carrierprotein- + 2-methylbutyryl-ACP => CO2 + ACP + 4-methyl-3-oxo-hexanoyl-ACP | cytosol | 2.3.1.0 | - | -
3-methylbutanoyl-CoA:[acyl-carrier-protein] transferase | Isovaleryl-CoA + ACP => CoA + H+ + isovaleryl-ACP | cytosol | 2.3.1.0 | - | -
3-methylbutanoyl-ACP:malonyl-[acyl-carrier-protein] C-acyltransferase (decarboxylating) | Malonyl-acyl-carrierprotein- + isovaleryl-ACP => CO2 + ACP + 5-methyl-3-oxo-hexanoyl-ACP | cytosol | 2.3.1.0 | - | -
5-methyl-3-oxo-hexanoyl-ACP:NADP+ oxidoreductase | NADPH + H+ + 5-methyl-3-oxo-hexanoyl-ACP => NADP + 5-methyl-3-hydroxy-hexanoyl-ACP | cytosol | 1.1.1.0 | - | -
5-methyl-3-hydroxy-hexanoyl-ACP hydro-lyase | 5-methyl-3-hydroxy-hexanoyl-ACP => H2O + 5-methyl-trans-hex-2-enoyl-ACP | cytosol | 4.2.1.0 | - | -
5-methyl-trans-hex-2-enoyl-ACP:NAD+ oxidoreductase (A-specific) | NADH + H+ + 5-methyl-trans-hex-2-enoyl-ACP => NAD + 5-methyl-hexanoyl-ACP | cytosol | 1.3.1.0 | - | -
5-methyl-hexanoyl-ACP:malonyl-[acyl-carrier-protein] C-acyltransferase (decarboxylating) | Malonyl-acyl-carrierprotein- + 5-methyl-hexanoyl-ACP => CO2 + ACP + 7-methyl-3-oxo-octanoyl-ACP | cytosol | 2.3.1.0 | - | -
7-methyl-3-oxo-octanoyl-ACP:NADP+ oxidoreductase | NADPH + H+ + 7-methyl-3-oxo-octanoyl-ACP => NADP + 7-methyl-3-hydroxy-octanoyl-ACP | cytosol | 1.1.1.0 | - | -
7-methyl-3-hydroxy-octanoyl-ACP hydro-lyase | 7-methyl-3-hydroxy-octanoyl-ACP => H2O + 7-methyl-trans-oct-2-enoyl-ACP | cytosol | 4.2.1.0 | - | -
7-methyl-trans-oct-2-enoyl-ACP:NAD+ oxidoreductase (A-specific) | NADH + H+ + 7-methyl-trans-oct-2-enoyl-ACP => NAD + 7-methyl-octanoyl-ACP | cytosol | 1.3.1.0 | - | -
7-methyl-octanoyl-ACP:malonyl-[acyl-carrier-protein] C-acyltransferase (decarboxylating) | Malonyl-acyl-carrierprotein- + 7-methyl-octanoyl-ACP => CO2 + ACP + 9-methyl-3-oxo-decanoyl-ACP | cytosol | 2.3.1.0 | - | -
9-methyl-3-oxo-decanoyl-ACP:NADP+ oxidoreductase | NADPH + H+ + 9-methyl-3-oxo-decanoyl-ACP => NADP + 9-methyl-3-hydroxy-decanoyl-ACP | cytosol | 1.1.1.0 | - | -
9-methyl-3-hydroxy-decanoyl-ACP hydro-lyase | 9-methyl-3-hydroxy-decanoyl-ACP => H2O + 9-methyl-trans-dec-2-enoyl-ACP | cytosol | 4.2.1.0 | - | -
9-methyl-trans-dec-2-enoyl-ACP:NAD+ oxidoreductase (A-specific) | NADH + H+ + 9-methyl-trans-dec-2-enoyl-ACP => NAD + 9-methyl-decanoyl-ACP | cytosol | 1.3.1.0 | - | -
9-methyl-decanoyl-ACP:malonyl-[acyl-carrier-protein] C-acyltransferase (decarboxylating) | Malonyl-acyl-carrierprotein- + 9-methyl-decanoyl-ACP => CO2 + ACP + 11-methyl-3-oxo-dodecanoyl-ACP | cytosol | 2.3.1.0 | - | -
11-methyl-3-oxo-dodecanoyl-ACP:NADP+ oxidoreductase | NADPH + H+ + 11-methyl-3-oxo-dodecanoyl-ACP => NADP + 11-methyl-3-hydroxy-dodecanoyl-ACP | cytosol | 1.1.1.0 | - | -
11-methyl-3-hydroxy-dodecanoyl-ACP hydro-lyase | 11-methyl-3-hydroxy-dodecanoyl-ACP => H2O + 11-methyl-trans-dodec-2-enoyl-ACP | cytosol | 4.2.1.0 | - | -
11-methyl-trans-dodec-2-enoyl-ACP:NAD+ oxidoreductase (A-specific) | NADH + H+ + 11-methyl-trans-dodec-2-enoyl-ACP => NAD + 11-methyl-dodecanoyl-ACP | cytosol | 1.3.1.0 | - | -
11-methyl-dodecanoyl-ACP:malonyl-[acyl-carrier-protein] C-acyltransferase (decarboxylating) | Malonyl-acyl-carrierprotein- + 11-methyl-dodecanoyl-ACP => CO2 + ACP + 13-methyl-3-oxo-tetra-decanoyl-ACP | cytosol | 2.3.1.0 | - | -
13-methyl-3-oxo-tetra-decanoyl-ACP:NADP+ oxidoreductase | NADPH + H+ + 13-methyl-3-oxo-tetra-decanoyl-ACP => NADP + 13-methyl-3-hydroxy-tetra-decanoyl-ACP | cytosol | 1.1.1.0 | - | -
13-methyl-3-hydroxy-tetra-decanoyl-ACP hydro-lyase | 13-methyl-3-hydroxy-tetra-decanoyl-ACP => H2O + 13-methyl-trans-tetra-dec-2-enoyl-ACP | cytosol | 4.2.1.0 | - | -
13-methyl-trans-tetra-dec-2-enoyl-ACP:NAD+ oxidoreductase (A-specific) | NADH + H+ + 13-methyl-trans-tetra-dec-2-enoyl-ACP => NAD + 13-methyl-tetra-decanoyl-ACP | cytosol | 1.3.1.0 | - | -
13-methyl-tetra-decanoyl-ACP:malonyl-[acyl-carrier-protein] C-acyltransferase (decarboxylating) | Malonyl-acyl-carrierprotein- + 13-methyl-tetra-decanoyl-ACP => CO2 + ACP + 15-methyl-3-oxo-hexa-decanoyl-ACP | cytosol | 2.3.1.0 | - | -
15-methyl-3-oxo-hexa-decanoyl-ACP:NADP+ oxidoreductase | NADPH + H+ + 15-methyl-3-oxo-hexa-decanoyl-ACP => NADP + 15-methyl-3-hydroxy-hexa-decanoyl-ACP | cytosol | 1.1.1.0 | - | -
15-methyl-3-hydroxy-hexa-decanoyl-ACP hydro-lyase | 15-methyl-3-hydroxy-hexa-decanoyl-ACP => H2O + 15-methyl-trans-hexa-dec-2-enoyl-ACP | cytosol | 4.2.1.0 | - | -
15-methyl-trans-hexa-dec-2-enoyl-ACP:NAD+ oxidoreductase (A-specific) | NADH + H+ + 15-methyl-trans-hexa-dec-2-enoyl-ACP => NAD + 15-methyl-hexa-decanoyl-ACP | cytosol | 1.3.1.0 | - | -
15-methyl-hexa-decanoyl-ACP:[acyl-carrier-protein] transferase | CoA + 2 H+ + 15-methyl-hexa-decanoyl-ACP => fa11coa + ACP | cytosol | 2.3.1.0 | - | -
4-methyl-3-oxo-hexanoyl-ACP:NADP+ oxidoreductase | NADPH + H+ + 4-methyl-3-oxo-hexanoyl-ACP => NADP + 4-methyl-3-hydroxy-hexanoyl-ACP | cytosol | 1.1.1.0 | - | -
4-methyl-3-hydroxy-hexanoyl-ACP hydro-lyase | 4-methyl-3-hydroxy-hexanoyl-ACP => H2O + 4-methyl-trans-hex-2-enoyl-ACP | cytosol | 4.2.1.0 | - | -
4-methyl-trans-hex-2-enoyl-ACP:NAD+ oxidoreductase (A-specific) | NADH + H+ + 4-methyl-trans-hex-2-enoyl-ACP => NAD + 4-methyl-hexanoyl-ACP | cytosol | 1.3.1.0 | - | -
4-methyl-hexanoyl-ACP:malonyl-[acyl-carrier-protein] C-acyltransferase (decarboxylating) | Malonyl-acyl-carrierprotein- + 4-methyl-hexanoyl-ACP => CO2 + ACP + 6-methyl-3-oxo-octanoyl-ACP | cytosol | 2.3.1.0 | - | -
6-methyl-3-oxo-octanoyl-ACP:NADP+ oxidoreductase | NADPH + H+ + 6-methyl-3-oxo-octanoyl-ACP => NADP + 6-methyl-3-hydroxy-octanoyl-ACP | cytosol | 1.1.1.0 | - | -
6-methyl-3-hydroxy-octanoyl-ACP hydro-lyase | 6-methyl-3-hydroxy-octanoyl-ACP => H2O + 6-methyl-trans-oct-2-enoyl-ACP | cytosol | 4.2.1.0 | - | -
6-methyl-trans-oct-2-enoyl-ACP:NAD+ oxidoreductase (A-specific) | NADH + H+ + 6-methyl-trans-oct-2-enoyl-ACP => NAD + 6-methyl-octanoyl-ACP | cytosol | 1.3.1.0 | - | -
6-methyl-octanoyl-ACP:malonyl-[acyl-carrier-protein] C-acyltransferase (decarboxylating) | Malonyl-acyl-carrierprotein- + 6-methyl-octanoyl-ACP => CO2 + ACP + 8-methyl-3-oxo-decanoyl-ACP | cytosol | 2.3.1.0 | - | -
8-methyl-3-oxo-decanoyl-ACP:NADP+ oxidoreductase | NADPH + H+ + 8-methyl-3-oxo-decanoyl-ACP => NADP + 8-methyl-3-hydroxy-decanoyl-ACP | cytosol | 1.1.1.0 | - | -
8-methyl-3-hydroxy-decanoyl-ACP hydro-lyase | 8-methyl-3-hydroxy-decanoyl-ACP => H2O + 8-methyl-trans-dec-2-enoyl-ACP | cytosol | 4.2.1.0 | - | -
8-methyl-trans-dec-2-enoyl-ACP:NAD+ oxidoreductase (A-specific) | NADH + H+ + 8-methyl-trans-dec-2-enoyl-ACP => NAD + 8-methyl-decanoyl-ACP | cytosol | 1.3.1.0 | - | -
8-methyl-decanoyl-ACP:malonyl-[acyl-carrier-protein] C-acyltransferase (decarboxylating) | Malonyl-acyl-carrierprotein- + 8-methyl-decanoyl-ACP => CO2 + ACP + 10-methyl-3-oxo-dodecanoyl-ACP | cytosol | 2.3.1.0 | - | -
10-methyl-3-oxo-dodecanoyl-ACP:NADP+ oxidoreductase | NADPH + H+ + 10-methyl-3-oxo-dodecanoyl-ACP => NADP + 10-methyl-3-hydroxy-dodecanoyl-ACP | cytosol | 1.1.1.0 | - | -
10-methyl-3-hydroxy-dodecanoyl-ACP hydro-lyase | 10-methyl-3-hydroxy-dodecanoyl-ACP => H2O + 10-methyl-trans-dodec-2-enoyl-ACP | cytosol | 4.2.1.0 | - | -
10-methyl-trans-dodec-2-enoyl-ACP:NAD+ oxidoreductase (A-specific) | NADH + H+ + 10-methyl-trans-dodec-2-enoyl-ACP => NAD + 10-methyl-dodecanoyl-ACP | cytosol | 1.3.1.0 | - | -
10-methyl-dodecanoyl-ACP:malonyl-[acyl-carrier-protein] C-acyltransferase (decarboxylating) | Malonyl-acyl-carrierprotein- + 10-methyl-dodecanoyl-ACP => CO2 + ACP + 12-methyl-3-oxo-tetra-decanoyl-ACP | cytosol | 2.3.1.0 | - | -
12-methyl-3-oxo-tetra-decanoyl-ACP:NADP+ oxidoreductase | NADPH + H+ + 12-methyl-3-oxo-tetra-decanoyl-ACP => NADP + 12-methyl-3-hydroxy-tetra-decanoyl-ACP | cytosol | 1.1.1.0 | - | -
12-methyl-3-hydroxy-tetra-decanoyl-ACP hydro-lyase | 12-methyl-3-hydroxy-tetra-decanoyl-ACP => H2O + 12-methyl-trans-tetra-dec-2-enoyl-ACP | cytosol | 4.2.1.0 | - | -
12-methyl-trans-tetra-dec-2-enoyl-ACP:NAD+ oxidoreductase (A-specific) | NADH + H+ + 12-methyl-trans-tetra-dec-2-enoyl-ACP => NAD + 12-methyl-tetra-decanoyl-ACP | cytosol | 1.3.1.0 | - | -
12-methyl-tetra-decanoyl-ACP:malonyl-[acyl-carrier-protein] C-acyltransferase (decarboxylating) | Malonyl-acyl-carrierprotein- + 12-methyl-tetra-decanoyl-ACP => CO2 + ACP + 14-methyl-3-oxo-hexa-decanoyl-ACP | cytosol | 2.3.1.0 | - | -
14-methyl-3-oxo-hexa-decanoyl-ACP:NADP+ oxidoreductase | NADPH + H+ + 14-methyl-3-oxo-hexa-decanoyl-ACP => NADP + 14-methyl-3-hydroxy-hexa-decanoyl-ACP | cytosol | 1.1.1.0 | - | -
14-methyl-3-hydroxy-hexa-decanoyl-ACP hydro-lyase | 14-methyl-3-hydroxy-hexa-decanoyl-ACP => H2O + 14-methyl-trans-hexa-dec-2-enoyl-ACP | cytosol | 4.2.1.0 | - | -
14-methyl-trans-hexa-dec-2-enoyl-ACP:NAD+ oxidoreductase (A-specific) | NADH + H+ + 14-methyl-trans-hexa-dec-2-enoyl-ACP => NAD + 14-methyl-hexa-decanoyl-ACP | cytosol | 1.3.1.0 | - | -
14-methyl-hexa-decanoyl-ACP:[acyl-carrier-protein] transferase | CoA + 2 H+ + 14-methyl-hexa-decanoyl-ACP => fa12coa + ACP | cytosol | 2.3.1.0 | - | -

Genes: METBO_RS01410, METBO_RS10410, METBO_RS07750, dnaG, METBO_RS12195, METBO_RS08155, topA, METBO_RS12020, map, METBO_RS02100, pgsA, METBO_RS09635, METBO_RS10855, METBO_RS11590, porC, porB, porA, porD, purE, thiC, METBO_RS12025, METBO_RS03520, cysS, ileS, serS, METBO_RS03135, gatA, argS, metG, METBO_RS04760, hisS, pheT, METBO_RS00420, pheS, METBO_RS02695, alaS, METBO_RS04180, gatB, aspS, leuS, METBO_RS03010, METBO_RS03630, METBO_RS04335, ilvC, METBO_RS05435, msrB, METBO_RS08190, METBO_RS04405, METBO_RS10135, METBO_RS00450, ilvN, METBO_RS02890, METBO_RS12420, METBO_RS12435, METBO_RS12425, METBO_RS12430, METBO_RS09295, METBO_RS02525, METBO_RS09450, METBO_RS05935